A pathway in Sus scrofa.

How the pathway is wired (the order is not curated; it follows the arrows of the diagram):
1. ssc-mir-196a-2 (MIR196A-2) -| NRXN1 (PMID 34158819)
2. NRXN1 binds NLGN1 (PMID 14522992, 8576240)
3. NRXN1 binds NLGN4X (PMID 8576240)
4. NRXN1 binds NLGN2 (PMID 8576240)
5. NRXN1 binds NLGN3 (PMID 8576240)
6. NRXN1 stimulates NMDA receptor (GRIN3B, GRIN2C, GRIN2B, GRIN1, GRIN3A, GRIN2A, GRIN2D) (PMID 36205393)
7. NRXN1 -| AMPA receptor (GRIA4, GRIA1, GRIA2, GRIA3) (PMID 36205393)
8. NLGN1 binds DLG4 (PMID 9278515)

Members (18): GRIN3B, GRIN2C, NLGN4X, GRIN2B, GRIN1, NRXN1, NLGN2, GRIA4, GRIN3A, DLG4, GRIN2A, GRIA1, NLGN1, NLGN3, GRIA2, GRIA3, GRIN2D, MIR196A-2

This is the pathway: NRXN1 deletion syndrome
Organism: Sus scrofa. WikiPathways WP5398.
This pathway was inferred from Homo sapiens pathway WP5398.gpml (WP5398_r134435) with a 94.0% conversion rate.
Classified as: disease pathway; autism spectrum disorder; paranoid schizophrenia; schizophrenia pathway

Mutations or loss of the NRXN1 gene, located on chromosome 2, is associated with severe brain disorders, autism, schizophrenia, and developmental delay. NRXN1 binds to neurolignins bridging the synaptic cleft. Alternatively spliced NRXN1 and NRXN3 influence the expression of NMDA and AMPA receptors.

Diagram labels: Alternatively spliced Nrxn1SS4+
References:
- Fan Y et al. (2021) miR-196a-2 Promotes Malignant Progression of Thyroid Carcinoma by Targeting NRXN1. Comput Math Methods Med. PMID 34158819
- Dai J et al. (2022) Distinct neurexin-cerebellin complexes control AMPA- and NMDA-receptor responses in a circuit-dependent manner. Elife. PMID 36205393
- Irie M et al. (1997) Binding of neuroligins to PSD-95. Science. PMID 9278515
- Ichtchenko K et al. (1996) Structures, alternative splicing, and neurexin binding of multiple neuroligins. J Biol Chem. PMID 8576240
- Comoletti D et al. (2003) Characterization of the interaction of a recombinant soluble neuroligin-1 with neurexin-1beta. J Biol Chem. PMID 14522992